Amino sugar and nucleotide sugar metabolism - Paenibacillus spongiae
KEGG pathway pspn00520
Organism: Paenibacillus spongiae (Prokaryotes > Bacteria > Bacilli > Paenibacillus)
Projected from a reference pathway through KEGG orthologs, so not all of it need apply to this organism.
Class: Metabolism > Glycan biosynthesis and metabolism

[UDP-MurNAc biosynthesis, Fru-6P => UDP-MurNAc (module M00995, complete in this genome)]
1) D-Fructose 6-phosphate => D-Glucosamine 6-phosphate. L-Glutamine + D-Fructose 6-phosphate <=> L-Glutamate + D-Glucosamine 6-phosphate (R00768, EC 2.6.1.16). Catalysed by glutamine---fructose-6-phosphate transaminase (isomerizing): L1F29_21485, glmS (L1F29_30905).
2) D-Glucosamine 6-phosphate <=> alpha-D-Glucosamine 1-phosphate. alpha-D-Glucosamine 1-phosphate <=> D-Glucosamine 6-phosphate (R02060, EC 5.4.2.10). Catalysed by phosphoglucosamine mutase: glmM (L1F29_13825), glmM (L1F29_30910).
3) alpha-D-Glucosamine 1-phosphate => N-Acetyl-alpha-D-glucosamine 1-phosphate. Acetyl-CoA + alpha-D-Glucosamine 1-phosphate <=> CoA + N-Acetyl-alpha-D-glucosamine 1-phosphate (R05332, EC 2.3.1.157). Catalysed by bifunctional UDP-N-acetylglucosamine pyrophosphorylase / glucosamine-1-phosphate N-acetyltransferase: glmU (L1F29_00190).
4) N-Acetyl-alpha-D-glucosamine 1-phosphate => UDP-N-acetyl-alpha-D-glucosamine. UTP + N-Acetyl-alpha-D-glucosamine 1-phosphate <=> Diphosphate + UDP-N-acetyl-alpha-D-glucosamine (R00416, EC 2.7.7.23). Catalysed by bifunctional UDP-N-acetylglucosamine pyrophosphorylase / glucosamine-1-phosphate N-acetyltransferase: glmU.
5) UDP-N-acetyl-alpha-D-glucosamine => UDP-N-acetyl-3-(1-carboxyvinyl)-D-glucosamine. Phosphoenolpyruvate + UDP-N-acetyl-alpha-D-glucosamine <=> UDP-N-acetyl-3-(1-carboxyvinyl)-D-glucosamine + Orthophosphate (R00660, EC 2.5.1.7). Catalysed by UDP-N-acetylglucosamine 1-carboxyvinyltransferase: L1F29_01275, murA (L1F29_10425), murA (L1F29_27185), murA (L1F29_31875).
6) UDP-N-acetyl-3-(1-carboxyvinyl)-D-glucosamine => UDP-N-acetylmuramate. UDP-N-acetylmuramate + NAD+ <=> UDP-N-acetyl-3-(1-carboxyvinyl)-D-glucosamine + NADH + H+ (R03191, EC 1.3.1.98). Catalysed by UDP-N-acetylmuramate dehydrogenase: murB (L1F29_10420), L1F29_23435. Alternatively: UDP-N-acetylmuramate + NADP+ <=> UDP-N-acetyl-3-(1-carboxyvinyl)-D-glucosamine + NADPH + H+ (R03192, EC 1.3.1.98). Catalysed by UDP-N-acetylmuramate dehydrogenase: murB, L1F29_23435.

[UDP-Glc biosynthesis, Glc => UDP-Glc (module M00549, complete in this genome)]
1) alpha-D-Glucose => alpha-D-Glucose 6-phosphate. ATP + alpha-D-Glucose <=> ADP + alpha-D-Glucose 6-phosphate (R01786, EC 2.7.1.2). Catalysed by glucokinase: L1F29_01480, L1F29_02445, L1F29_10725, L1F29_21215, L1F29_27290.
2) alpha-D-Glucose 6-phosphate <=> D-Glucose 1-phosphate. D-Glucose 1-phosphate <=> alpha-D-Glucose 6-phosphate (R00959, EC 5.4.2.2). Catalysed by phosphoglucomutase: L1F29_31820.
3) D-Glucose 1-phosphate <=> UDP-glucose. UTP + D-Glucose 1-phosphate <=> Diphosphate + UDP-glucose (R00289, EC 2.7.7.9). Catalysed by UTP--glucose-1-phosphate uridylyltransferase: galU (L1F29_03105), galU (L1F29_07225), galU (L1F29_20870), galU (L1F29_27435).

[UDP-Gal biosynthesis, Gal => UDP-Gal (module M00554, complete in this genome)]
1) alpha-D-Galactose => alpha-D-Galactose 1-phosphate. ATP + alpha-D-Galactose <=> ADP + alpha-D-Galactose 1-phosphate (R01092, EC 2.7.1.6). Catalysed by galactokinase: L1F29_07415.
2) alpha-D-Galactose 1-phosphate <=> UDP-alpha-D-galactose. UDP-glucose + alpha-D-Galactose 1-phosphate <=> D-Glucose 1-phosphate + UDP-alpha-D-galactose (R00955, EC 2.7.7.12). Catalysed by UDPglucose--hexose-1-phosphate uridylyltransferase: L1F29_07425.

[UDP-GlcA/GalA biosynthesis, UDP-Glc => UDP-GlcA => UDP-GalA (module M00999, complete in this genome)]
1) UDP-glucose => UDP-glucuronate. UDP-glucose + H2O + 2 NAD+ <=> UDP-glucuronate + 2 NADH + 2 H+ (R00286, EC 1.1.1.22). Catalysed by UDPglucose 6-dehydrogenase: L1F29_07280, L1F29_20865, L1F29_24725, L1F29_27380.
2) UDP-glucuronate <=> UDP-D-galacturonate (R01385, EC 5.1.3.6). Catalysed by UDP-glucuronate 4-epimerase: L1F29_20890.

[GDP-Man biosynthesis, Fru-6P => GDP-Man (module M01000, partly present)]
1) D-Fructose 6-phosphate <=> D-Mannose 6-phosphate. D-Mannose 6-phosphate <=> D-Fructose 6-phosphate (R00772, EC 5.3.1.8). Catalysed by mannose-6-phosphate isomerase: L1F29_06525; mannose-1-phosphate guanylyltransferase / mannose-6-phosphate isomerase: L1F29_07275, L1F29_27385.
2) D-Mannose 6-phosphate <=> D-Mannose 1-phosphate. Reaction R01818. No gene is listed for this step.
3) D-Mannose 1-phosphate <=> GDP-mannose. GTP + D-Mannose 1-phosphate <=> Diphosphate + GDP-mannose (R00885, EC 2.7.7.13). Catalysed by mannose-1-phosphate guanylyltransferase: L1F29_07690; mannose-1-phosphate guanylyltransferase / mannose-6-phosphate isomerase: L1F29_07275, L1F29_27385.

[Further reactions]
  UDP-glucose <=> UDP-alpha-D-galactose (R00291, EC 5.1.3.2). Catalysed by UDP-glucose 4-epimerase: galE (L1F29_06870), galE (L1F29_07420), L1F29_16285.
  D-Glucosamine 6-phosphate => D-Fructose 6-phosphate. D-Glucosamine 6-phosphate + H2O <=> D-Fructose 6-phosphate + Ammonia (R00765, EC 3.5.99.6). Catalysed by glucosamine-6-phosphate deaminase: L1F29_03565, nagB (L1F29_08865), L1F29_19195, L1F29_20190, L1F29_23095, L1F29_23575.
  UDP-N-acetyl-alpha-D-glucosamine <=> UDP-N-acetyl-D-mannosamine (R00420, EC 5.1.3.14). Catalysed by UDP-N-acetylglucosamine 2-epimerase (non-hydrolysing): wecB (L1F29_13955), wecB (L1F29_31995).
  Chitin => N-Acetyl-D-glucosamine. Chitin + H2O <=> N-Acetyl-D-glucosamine + Chitin (R01206, EC 3.2.1.14). Catalysed by chitinase: L1F29_27205.
  N-Acetyl-D-mannosamine 6-phosphate <=> N-Acetyl-D-glucosamine 6-phosphate. N-Acetyl-D-glucosamine 6-phosphate <=> N-Acetyl-D-mannosamine 6-phosphate (R02087, EC 5.1.3.9). Catalysed by N-acylglucosamine-6-phosphate 2-epimerase: L1F29_06710, L1F29_08445, L1F29_21225, L1F29_29645.
  N-Acetyl-D-glucosamine 6-phosphate => D-Glucosamine 6-phosphate. N-Acetyl-D-glucosamine 6-phosphate + H2O <=> D-Glucosamine 6-phosphate + Acetate (R02059, EC 3.5.1.25). Catalysed by N-acetylglucosamine-6-phosphate deacetylase: nagA (L1F29_08860), L1F29_23090, nagA (L1F29_25800).
  Chitin => Chitobiose. Chitin + H2O <=> Chitobiose + Chitin (R02334, EC 3.2.1.14). Catalysed by chitinase: L1F29_27205.
  Chitobiose => N-Acetyl-D-glucosamine. Chitobiose + H2O <=> 2 N-Acetyl-D-glucosamine (R00022, EC 3.2.1.52). Catalysed by beta-N-acetylhexosaminidase: nagZ (L1F29_32170); hexosaminidase: L1F29_25710.
  alpha-D-Glucose 6-phosphate <=> beta-D-Fructose 6-phosphate (R02740, EC 5.3.1.9). Catalysed by glucose-6-phosphate isomerase: L1F29_06330, L1F29_16800.
  alpha-D-Glucose 6-phosphate <=> D-Fructose 6-phosphate (R13199, EC 5.3.1.9). Catalysed by glucose-6-phosphate isomerase: L1F29_06330, L1F29_16800.
  D-Glucose 1-phosphate <=> ADP-glucose. ATP + D-Glucose 1-phosphate <=> Diphosphate + ADP-glucose (R00948, EC 2.7.7.27). Catalysed by glucose-1-phosphate adenylyltransferase: L1F29_09190, glgD (L1F29_20810), L1F29_20815.
  D-Glucose 1-phosphate <=> CDP-glucose. CTP + D-Glucose 1-phosphate <=> Diphosphate + CDP-glucose (R00956, EC 2.7.7.33). Catalysed by glucose-1-phosphate cytidylyltransferase: rfbF (L1F29_33600).
  D-Glucose 1-phosphate => dTDP-glucose. dTTP + D-Glucose 1-phosphate <=> Diphosphate + dTDP-glucose (R02328, EC 2.7.7.24). Catalysed by glucose-1-phosphate thymidylyltransferase: L1F29_24665, L1F29_24720.
  Arabinan => L-Arabinose. Arabinan + H2O <=> Arabinan + L-Arabinose (R01762, EC 3.2.1.55). Catalysed by alpha-L-arabinofuranosidase: L1F29_02785.
  D-Fructose => D-Fructose 6-phosphate. ATP + D-Fructose <=> ADP + D-Fructose 6-phosphate (R00760, EC 2.7.1.4). Catalysed by fructokinase: L1F29_29790.
  D-Glucose => alpha-D-Glucose 6-phosphate. Protein N(pi)-phospho-L-histidine + D-Glucose <=> Protein histidine + alpha-D-Glucose 6-phosphate (R02738, EC 2.7.1.199). Catalysed by glucose PTS system EIICBA or EIICB component: L1F29_20735.

[Modules complete in this genome]
  UDP-Glc biosynthesis, Glc => UDP-Glc (M00549)
  UDP-Gal biosynthesis, Gal => UDP-Gal (M00554)
  UDP-GlcNAc biosynthesis, prokaryotes, Fru-6P => UDP-GlcNAc (M00909)
  UDP-MurNAc biosynthesis, Fru-6P => UDP-MurNAc (M00995)
  UDP-GlcA/GalA biosynthesis, UDP-Glc => UDP-GlcA => UDP-GalA (M00999)
